# Glycosphingolipid biosynthesis - globo and isoglobo series - Acanthaster planci (crown-of-thorns starfish)
KEGG pathway aplc00603
Organism: Acanthaster planci (crown-of-thorns starfish) (Eukaryotes > Animals > other Deuterostomes > Echinoderms)
Projected from a reference pathway through KEGG orthologs, so not all of it need apply to this organism.
Class: Metabolism > Glycan biosynthesis and metabolism

[Reactions]
Globoside => Globotriaosylceramide. H2O + Globoside <=> N-Acetyl-D-galactosamine + Globotriaosylceramide (R05963, EC 3.2.1.52). Catalysed by hexosaminidase: 110988677.
Galactosylgloboside => Monosialylgalactosylgloboside. CMP-N-acetylneuraminate + Galactosylgloboside <=> CMP + Monosialylgalactosylgloboside (R05967, EC 2.4.3.2). Catalysed by beta-galactoside alpha-2,3-sialyltransferase (sialyltransferase 4B): 110981316.
Forssman antigen => Globoside. H2O + Forssman antigen <=> N-Acetyl-D-galactosamine + Globoside (R05966, EC 3.2.1.49). Catalysed by alpha-N-acetylgalactosaminidase: 110979801, naga (110983724), 110983725, 110983726.
